beta-Lactam resistance - Elizabethkingia meningoseptica
KEGG pathway emg01501
Organism: Elizabethkingia meningoseptica (Prokaryotes > Bacteria > Bacteroidota > Elizabethkingia)
Derived from the reference map by orthology, which does not show that the pathway is active here.
Class: Human Diseases > Drug resistance: antimicrobial

## Interactions and regulation (reference wiring, genes placed by orthology)
- BBD33_05925 [nagZ] indirectly inhibits BBD33_10005 [blaI]/BBD33_11995 [blaI]/BBD33_03185 [blaI].
- BBD33_10005 [blaI]/BBD33_11995 [blaI]/BBD33_03185 [blaI] represses expression of BBD33_14155 [penP]/BBD33_14270 [penP].
- BBD33_14155 [penP]/BBD33_14270 [penP] inhibits beta-Lactam antibiotics.
- beta-Lactam antibiotics inhibits BBD33_04005 [mrcA], BBD33_03690 [mrdA], BBD33_03000 [ftsI] and the complex of BBD33_16330 [acrA] group (BBD33_16330 [acrA], BBD33_16885 [acrA], BBD33_07765 [acrA], BBD33_01335 [acrA], BBD33_11440 [acrA], BBD33_12420 [acrA], BBD33_09385 [acrA]) + BBD33_03970 [tolC] group (BBD33_03970 [tolC], BBD33_08245 [tolC], BBD33_09390 [tolC], BBD33_10675 [tolC], BBD33_11430 [oprM], BBD33_12410 [oprM], BBD33_16895 [oprM], BBD33_01345 [oprM], BBD33_07775 [oprM]).
- beta-Lactam antibiotics indirectly activates BBD33_11865 [ampG].
- beta-Lactam antibiotics activates BBD33_03190 [blaR1]/BBD33_11990 [blaR1].
- BBD33_03190 [blaR1]/BBD33_11990 [blaR1] inhibits BBD33_10005 [blaI]/BBD33_11995 [blaI]/BBD33_03185 [blaI].
- BBD33_11865 [ampG] indirectly activates BBD33_05925 [nagZ].

## Genes
- BBD33_11865: MFS transporter [K08218]
- BBD33_05925: glycoside hydrolase [K01207; EC 3.2.1.52]
- BBD33_03190: peptidase M56 BlaR1 [K02172]
- BBD33_11990: peptidase m56 blar1 [K02172]
- BBD33_10005: penicillinase repressor [K02171]
- BBD33_11995: transcriptional regulator [K02171]
- BBD33_03185: penicillinase repressor [K02171]
- BBD33_14155: class A beta-lactamase [K17836; EC 3.5.2.6]
- BBD33_14270: class A beta-lactamase [K17836; EC 3.5.2.6]
- BBD33_16330: efflux transporter periplasmic adaptor subunit [K03585]
- BBD33_16885: efflux transporter periplasmic adaptor subunit [K03585]
- BBD33_07765: efflux transporter periplasmic adaptor subunit [K03585]
- BBD33_01335: efflux transporter periplasmic adaptor subunit [K03585]
- BBD33_11440: efflux transporter periplasmic adaptor subunit [K03585]
- BBD33_12420: efflux transporter periplasmic adaptor subunit [K03585]
- BBD33_09385: efflux transporter periplasmic adaptor subunit [K03585]
- BBD33_11430: RND transporter [K18139]
- BBD33_12410: RND transporter [K18139]
- BBD33_16895: RND transporter [K18139]
- BBD33_01345: RND transporter [K18139]
- BBD33_07775: RND transporter [K18139]
- BBD33_03970: transporter [K12340]
- BBD33_08245: hypothetical protein [K12340]
- BBD33_09390: transporter [K12340]
- BBD33_10675: hypothetical protein [K12340]
- BBD33_04005: peptidoglycan glycosyltransferase [K05366; EC 2.4.99.28, 3.4.16.4]
- BBD33_03690: peptidoglycan glycosyltransferase [K05515; EC 3.4.16.4]
- BBD33_03000: peptidoglycan glycosyltransferase [K03587; EC 3.4.16.4]

## Modules complete in this genome
- beta-Lactam resistance, Bla system (M00627)
